MapMan bin: Protein modification > phosphorylation > TKL protein kinase superfamily > RLCK-VIII receptor-like protein kinase families
Species: Marchantia polymorpha
Database: MapMan bin assignment (MapMan store resource 538)
Identifier: 18.4.1.38
Parent bin: Protein modification > phosphorylation > TKL protein kinase superfamily
Child terms with annotated genes: Protein modification > phosphorylation > TKL protein kinase superfamily > RLCK-VIII receptor-like protein kinase families > receptor-like protein kinase (RLCK-VIII) (1)

Protein modification > phosphorylation > TKL protein kinase superfamily > RLCK-VIII receptor-like protein kinase families > receptor-like protein kinase (RLCK-VIII) (1):
- mapoly0051s0094
